Organism: Mesorhizobium tamadayense. Proteins placed by automatic annotation (unreviewed entries).

Other members. Genes: efp (EH240_22965, A0A3P3FBY6), efp (EH240_15205, A0A3P3FUI1)

Pathway: polypeptide chain elongation (protein biosynthesis) in Mesorhizobium tamadayense.
